Protein modification > phosphorylation > CAMK protein kinase superfamily > SNF1-related SnRK1 kinase complex > regulatory subunit betagamma
Avicennia marina, MapMan bin assignment (PLAZA 5.0)

Identifier: 18.4.5.1.4
Parent bin: Protein modification > phosphorylation > CAMK protein kinase superfamily > SNF1-related SnRK1 kinase complex

Genes assigned to this bin (5):
- MSTRG.24787
- MSTRG.21804
- MSTRG.20427
- MSTRG.3932
- MSTRG.22820
